MapMan bin: Protein biosynthesis > organelle machinery > mitochondrial ribosome biogenesis > large ribosomal subunit proteome > component uL13m
Species: Spirodela polyrhiza
Database: MapMan bin assignment (MapMan store resource 545)
Identifier: 17.6.1.2.11
Parent bin: Protein biosynthesis > organelle machinery > mitochondrial ribosome biogenesis > large ribosomal subunit proteome

Genes assigned to this bin (1):
- spipo24g0022900
